S-adenosyl-L-methionine biosynthesis in Psilocybe cf. subviscida

Class: Amino-acid biosynthesis. Proteins placed by automatic annotation (unreviewed entries).

Sub-pathway: S-adenosyl-L-methionine from L-methionine
Step 1 of 1: methionine adenosyltransferase (EC 2.5.1.6). Genes: D9619_005398 (A0A8H5FB86)
  L-methionine + ATP + H2O = S-adenosyl-L-methionine + phosphate + diphosphate [RHEA:21080]

Not placed at a step:
Other members. Genes: D9619_008125 (A0A8H5ESQ6)
